Organism: Biomaibacter acetigenes SK-G1, genome GCF_003691585.1 (Clostridia); 2 of 6 orthologous groups of one pathway present.

- PpsA, Phosphoenolpyruvate synthase/pyruvate phosphate dikinase (COG0574; EC 2.7.9.1;EC 2.7.9.2): D2962_RS06405 (WP_122014522.1, 879 aa), D2962_RS13440 (WP_120767048.1, 574 aa)
  pyruvate + phosphate + ATP = phosphoenolpyruvate + AMP + diphosphate + H(+); pyruvate + ATP + H2O = phosphoenolpyruvate + AMP + phosphate + 2 H(+)
- PckA, Phosphoenolpyruvate carboxykinase, ATP-dependent (COG1866; EC 4.1.1.49): D2962_RS00900 (WP_122013838.1, 523 aa)
  oxaloacetate + ATP = phosphoenolpyruvate + ADP + CO2
Not found in this genome: PckG (COG1274), Fbp (COG0158), FbpC (COG3855), SuhB (COG0483)

Pathway or system: Gluconeogenesis.
